MapMan bin: Cell cycle organisation > mitosis and meiosis > chromosome segregation > kinetochore proteins > NDC80 outer kinetochore complex > component SPC25
Species: Chara braunii
Database: MapMan bin assignment (PLAZA 5.0)
Identifier: 13.3.2.3.2.3
Parent bin: Cell cycle organisation > mitosis and meiosis > chromosome segregation > kinetochore proteins > NDC80 outer kinetochore complex

Genes assigned to this bin (1):
- CBR_g32352
